Organism: Marilutibacter maris. Proteins placed by automatic annotation (unreviewed entries).

Sub-pathway: adenosylcobalamin from cob(II)yrinate a,c-diamide
Step 2 of 7: corrinoid adenosyltransferase (EC 2.5.1.17). Genes: C9I47_2443 (A0A2U9T6E8), C9I47_2552 (A0A2U9TF28)
  2 cob(II)yrinate a,c diamide + reduced [electron-transfer flavoprotein] + 2 ATP = 2 adenosylcob(III)yrinate a,c-diamide + 2 triphosphate + oxidized [electron-transfer flavoprotein] + 3 H(+) [RHEA:11528]
  2 cob(II)alamin + reduced [electron-transfer flavoprotein] + 2 ATP = 2 adenosylcob(III)alamin + 2 triphosphate + oxidized [electron-transfer flavoprotein] + 3 H(+) [RHEA:28671]
Step 5 of 7: adenosylcobinamide-phosphate guanylyltransferase (EC 2.7.7.62); adenosylcobinamide kinase (EC 2.7.1.156). Genes: C9I47_2547 (A0A2U9TBH6)
  adenosylcob(III)inamide phosphate + GTP + H(+) = adenosylcob(III)inamide-GDP + diphosphate [RHEA:22712]
  adenosylcob(III)inamide + GTP = adenosylcob(III)inamide phosphate + GDP + H(+) [RHEA:15765]
  adenosylcob(III)inamide + ATP = adenosylcob(III)inamide phosphate + ADP + H(+) [RHEA:15769]
Step 7 of 7: adenosylcobinamide-GDP ribazoletransferase (EC 2.7.8.26). Genes: cobS (C9I47_2544, A0A2U9T6N5)
  alpha-ribazole + adenosylcob(III)inamide-GDP = adenosylcob(III)alamin + GMP + H(+) [RHEA:16049]
  alpha-ribazole 5'-phosphate + adenosylcob(III)inamide-GDP = adenosylcob(III)alamin 5'-phosphate + GMP + H(+) [RHEA:23560]

Not placed at a step:
Member: threonine-phosphate decarboxylase (EC 4.1.1.81). Genes: C9I47_2549 (A0A2U9T630)
  O-phospho-L-threonine + H(+) = (R)-1-aminopropan-2-yl phosphate + CO2 [RHEA:11492]
Other members. Genes: cobQ (C9I47_2548, A0A2U9T9Z9), cobD (C9I47_2550, A0A2U9TAL5)

Pathway: adenosylcobalamin biosynthesis (cofactor biosynthesis) in Marilutibacter maris.
